Glycolysis / Gluconeogenesis - Methanolobus sp. ZRKC1
KEGG pathway mezk00010
Organism: Methanolobus sp. ZRKC1
The steps and any description are KEGG's general ones. This genome's genes are matched to them by orthology.
Only part of this genome's gene assignments is listed here.
Class: Metabolism > Carbohydrate metabolism

Glycolysis is the process of converting glucose into pyruvate and generating small amounts of ATP (energy) and NADH (reducing power). It is a central pathway that produces important precursor metabolites: six-carbon compounds of glucose-6P and fructose-6P and three-carbon compounds of glycerone-P, glyceraldehyde-3P, glycerate-3P, phosphoenolpyruvate, and pyruvate. Acetyl-CoA, another important precursor metabolite, is produced by oxidative decarboxylation of pyruvate. When the enzyme genes of this pathway are examined in completely sequenced genomes, the reaction steps of three-carbon compounds from glycerone-P to pyruvate form a conserved core module, which is found in almost all organisms and which sometimes contains operon structures in bacterial genomes. Gluconeogenesis is a synthesis pathway of glucose from noncarbohydrate precursors. It is essentially a reversal of glycolysis with minor variations of alternative paths.

Reactions:
* Glycerone phosphate <=> D-Glyceraldehyde 3-phosphate. D-Glyceraldehyde 3-phosphate <=> Glycerone phosphate (R01015, EC 5.3.1.1). Catalysed by triosephosphate isomerase (TIM): tpiA (V7O59_07525).
* Phosphoenolpyruvate => Pyruvate. ATP + Pyruvate <=> ADP + Phosphoenolpyruvate (R00200, EC 2.7.1.40). Catalysed by pyruvate kinase: pyk (V7O59_09430).
